L-isoleucine biosynthesis in Paracoccus zhejiangensis

Class: Amino-acid biosynthesis. Proteins placed by automatic annotation (unreviewed entries).

Sub-pathway: 2-oxobutanoate from L-threonine
Step 1 of 1: threonine ammonia-lyase (EC 4.3.1.19). Genes: ilvA (CX676_10440, A0A2H5F411)
  L-threonine = 2-oxobutanoate + NH4(+) [RHEA:22108]

Sub-pathway: L-isoleucine from 2-oxobutanoate
Step 1 of 4: acetolactate synthase (EC 2.2.1.6). Genes: CX676_06770 (A0A2H5EX70), CX676_06775 (A0A2H5EX75)
  2 pyruvate + H(+) = (2S)-2-acetolactate + CO2 [RHEA:25249]
Step 2 of 4: ketol-acid reductoisomerase (NADP(+)) (EC 1.1.1.86); ketol-acid reductoisomerase [NAD(P)(+)] (EC 1.1.1.383). Genes: ilvC (CX676_06720, A0A2H5EX61)
  (2R)-2,3-dihydroxy-3-methylbutanoate + NADP(+) = (2S)-2-acetolactate + NADPH + H(+) [RHEA:22068]
  (2R,3R)-2,3-dihydroxy-3-methylpentanoate + NADP(+) = (S)-2-ethyl-2-hydroxy-3-oxobutanoate + NADPH + H(+) [RHEA:13493]
Step 3 of 4: dihydroxy-acid dehydratase (EC 4.2.1.9). Genes: ilvD (CX676_00585, A0A2H5EU80)
  (2R)-2,3-dihydroxy-3-methylbutanoate = 3-methyl-2-oxobutanoate + H2O [RHEA:24809]
  (2R,3R)-2,3-dihydroxy-3-methylpentanoate = (S)-3-methyl-2-oxopentanoate + H2O [RHEA:27694]
Step 3 of 4: dihydroxy-acid dehydratase (EC 4.2.1.9). Genes: ilvD (CX676_12450, A0A2H5F014)
  (2R,3R)-2,3-dihydroxy-3-methylpentanoate = (S)-3-methyl-2-oxopentanoate + H2O [RHEA:27694]
  (2R)-2,3-dihydroxy-3-methylbutanoate = 3-methyl-2-oxobutanoate + H2O [RHEA:24809]
Step 4 of 4: branched-chain-amino-acid transaminase (EC 2.6.1.42). Genes: ilvE (CX676_12255, A0A2H5EZX8)
  L-isoleucine + 2-oxoglutarate = (S)-3-methyl-2-oxopentanoate + L-glutamate [RHEA:24801]
  L-valine + 2-oxoglutarate = 3-methyl-2-oxobutanoate + L-glutamate [RHEA:24813]
  L-leucine + 2-oxoglutarate = 4-methyl-2-oxopentanoate + L-glutamate [RHEA:18321]
